MapMan bin: 5 > 1 > 1 > 5 > 1
Species: Solanum tuberosum
Database: MapMan bin assignment (Mercator4 v7, UniTato)
Identifier: 5.1.1.5.1
Parent bin: 5 > 1 > 1 > 5

Genes assigned to this bin (5):
- LOC102580634 (mitochondrial pyruvate carrier 1-like)
- Soltu.DM.06G027040
- Soltu.DM.08G029690
- Soltu.DM.10G015540
- Sotub08g009350
